Pathway: Pinene, camphor and geraniol degradation - Amycolatopsis mediterranei S699
KEGG pathway amn00907
Organism: Amycolatopsis mediterranei S699 (Prokaryotes > Bacteria > Actinomycetota > Amycolatopsis)
Projected from a reference pathway through KEGG orthologs, so not all of it need apply to this organism.
Class: Metabolism > Metabolism of terpenoids and polyketides

Reactions
3-Hydroxy-3-(4-methylpent-3-en-1-yl)glutaryl-CoA => 7-Methyl-3-oxo-6-octenoyl-CoA. 3-Hydroxy-3-(4-methylpent-3-en-1-yl)glutaryl-CoA <=> 7-Methyl-3-oxo-6-octenoyl-CoA + Acetate (R08090, EC 4.1.3.4). Catalysed by hydroxymethylglutaryl-CoA lyase: RAM_04965, RAM_07420.
7-Methyl-3-oxo-6-octenoyl-CoA => 5-Methylhex-4-enoyl-CoA. 7-Methyl-3-oxo-6-octenoyl-CoA + CoA <=> 5-Methylhex-4-enoyl-CoA + Acetyl-CoA (R08091, EC 2.3.1.16). Catalysed by acetyl-CoA acyltransferase: RAM_12960, RAM_13370, RAM_17205, RAM_19540, RAM_19635, RAM_23485, RAM_36930.
(2E)-5-Methylhexa-2,4-dienoyl-CoA => 3-Hydroxy-5-methylhex-4-enoyl-CoA. (2E)-5-Methylhexa-2,4-dienoyl-CoA + H2O <=> 3-Hydroxy-5-methylhex-4-enoyl-CoA (R08093, EC 4.2.1.17). Catalysed by enoyl-CoA hydratase: RAM_02780, RAM_08195; 3-hydroxyacyl-CoA dehydrogenase / enoyl-CoA hydratase / 3-hydroxybutyryl-CoA epimerase: RAM_40560.
3-Hydroxy-5-methylhex-4-enoyl-CoA => 5-Methyl-3-oxo-4-hexenoyl-CoA. 3-Hydroxy-5-methylhex-4-enoyl-CoA + NAD+ <=> 5-Methyl-3-oxo-4-hexenoyl-CoA + NADH + H+ (R08094, EC 1.1.1.35). Catalysed by 3-hydroxyacyl-CoA dehydrogenase / enoyl-CoA hydratase / 3-hydroxybutyryl-CoA epimerase: RAM_40560.
5-Methyl-3-oxo-4-hexenoyl-CoA => 3-Methylcrotonyl-CoA. 5-Methyl-3-oxo-4-hexenoyl-CoA + CoA <=> 3-Methylcrotonyl-CoA + Acetyl-CoA (R08095, EC 2.3.1.16). Catalysed by acetyl-CoA acyltransferase: RAM_12960, RAM_13370, RAM_17205, RAM_19540, RAM_19635, RAM_23485, RAM_36930.
cis-2-Methyl-5-isopropylhexa-2,5-dienoyl-CoA => 3-Hydroxy-2,6-dimethyl-5-methylene-heptanoyl-CoA. cis-2-Methyl-5-isopropylhexa-2,5-dienoyl-CoA + H2O <=> 3-Hydroxy-2,6-dimethyl-5-methylene-heptanoyl-CoA (R06411, EC 4.2.1.17). Catalysed by enoyl-CoA hydratase: RAM_02780, RAM_08195; 3-hydroxyacyl-CoA dehydrogenase / enoyl-CoA hydratase / 3-hydroxybutyryl-CoA epimerase: RAM_40560.
trans-2-Methyl-5-isopropylhexa-2,5-dienoyl-CoA => 3-Hydroxy-2,6-dimethyl-5-methylene-heptanoyl-CoA. trans-2-Methyl-5-isopropylhexa-2,5-dienoyl-CoA + H2O <=> 3-Hydroxy-2,6-dimethyl-5-methylene-heptanoyl-CoA (R06412, EC 4.2.1.17). Catalysed by enoyl-CoA hydratase: RAM_02780, RAM_08195; 3-hydroxyacyl-CoA dehydrogenase / enoyl-CoA hydratase / 3-hydroxybutyryl-CoA epimerase: RAM_40560.
Links (R)-(+)-Citronellal and Citronellate. (R)-(+)-Citronellal + NAD+ + H2O <=> Citronellate + NADH + H+ (R08087, EC 1.2.1.-). Catalysed by citronellol/citronellal dehydrogenase: RAM_14690.
Citronellyl-CoA => Geranoyl-CoA. Citronellyl-CoA + Acceptor <=> Geranoyl-CoA + Reduced acceptor (R08089, EC 1.3.99.-). Catalysed by citronellyl-CoA dehydrogenase: RAM_27050.
Links (S)-(-)-Citronellal and Citronellate. (S)-(-)-Citronellal + NAD+ + H2O <=> Citronellate + NADH + H+ (R08096, EC 1.2.1.-). Catalysed by citronellol/citronellal dehydrogenase: RAM_14690.
Links beta-Citronellol and (R)-(+)-Citronellal. beta-Citronellol + NAD+ <=> (R)-(+)-Citronellal + NADH + H+ (R10125, EC 1.1.1.-). Catalysed by citronellol/citronellal dehydrogenase: RAM_14690.
Links (-)-Citronellol and (S)-(-)-Citronellal. (-)-Citronellol + NAD+ <=> (S)-(-)-Citronellal + NADH + H+ (R10126, EC 1.1.1.-). Catalysed by citronellol/citronellal dehydrogenase: RAM_14690.
